Organism: Parabacteroides goldsteinii dnLKV18. Proteins placed by automatic annotation (unreviewed entries).

Member: preQ1 synthase (EC 1.7.1.13). Genes: queF (C803_04275, S0GGJ9)
  7-aminomethyl-7-carbaguanine + 2 NADP(+) = 7-cyano-7-carbaguanine + 2 NADPH + 3 H(+) [RHEA:13409]
Member: tRNA-guanosine(34) preQ1 transglycosylase (EC 2.4.2.29). Genes: tgt (C803_01075, S0GR42)
  7-aminomethyl-7-carbaguanine + guanosine(34) in tRNA = 7-aminomethyl-7-carbaguanosine(34) in tRNA + guanine [RHEA:24104]
Member: S-adenosylmethionine:tRNA ribosyltransferase-isomerase (EC 2.4.99.17). Genes: queA (C803_05604, S0GJV2)
  7-aminomethyl-7-carbaguanosine(34) in tRNA + S-adenosyl-L-methionine = epoxyqueuosine(34) in tRNA + adenine + L-methionine + 2 H(+) [RHEA:32155]
Member: epoxyqueuosine reductase (EC 1.17.99.6). Genes: queG (C803_03865, S0GG34)
  epoxyqueuosine(34) in tRNA + AH2 = queuosine(34) in tRNA + A + H2O [RHEA:32159]

Pathway: tRNA-queuosine biosynthesis (trna modification) in Parabacteroides goldsteinii dnLKV18.
